One subsystem of Path2Models BMID000000142117, a genome-scale metabolic model of Plasmodium cynomolgi strain B: 6 reactions and 4 genes.
The model assigns no subsystems; reactions are grouped by the KEGG pathway of their KEGG reaction, so a group may be only a fragment of its pathway. Arrows are two-way because the pipeline did not curate directions.

1. Acetyl-CoA:acetyl-CoA C-acetyltransferase, EC 2.3.1.16, 2.3.1.9
   CoA + acetoacetyl-CoA(4-) <-> 2 acetyl-CoA(4-)  (intracellular)
   Genes: PCYB_126420

2. S-adenosyl-L-methionine:cytochrome-c-L-lysine N6-methyltransferase, EC 2.1.1.43, 2.1.1.59, 2.1.1.60
   S-adenosyl-L-homocysteine + Protein N6,N6,N6-trimethyl-L-lysine <-> S-adenosyl-L-methionine + protein N6,N6-dimethyl-L-lysine  (intracellular)
   Genes: PCYB_031160

3. S-adenosyl-L-methionine:cytochrome-c-L-lysine N6-methyltransferase, EC 2.1.1.43, 2.1.1.59, 2.1.1.60
   S-adenosyl-L-homocysteine + protein N6,N6-dimethyl-L-lysine <-> S-adenosyl-L-methionine + Protein N6-methyl-L-lysine  (intracellular)
   Genes: PCYB_031160

4. R03875, EC 2.1.1.43, 2.1.1.59, 2.1.1.60
   H(+) + S-adenosyl-L-homocysteine + Protein N6-methyl-L-lysine <-> S-adenosyl-L-methionine + Protein lysine  (intracellular)
   Genes: PCYB_031160

5. 2-Oxoadipate:lipoamde 2-oxidoreductase(decarboxylating and acceptor-succinylating), EC 1.2.4.2
   2 H(+) + 2-oxoadipate(2-) + Enzyme N6-(lipoyl)lysine <-> CO(2) + [Dihydrolipoyllysine-residue succinyltransferase] S-glutaryldihydrolipoyllysine  (intracellular)
   Genes: PCYB_052050

6. Glutaryl-CoA:dihydrolipoamide S-succinyltransferase, EC 2.3.1.61
   dihydrolipoylprotein + glutaryl-CoA(5-) <-> CoA + [Dihydrolipoyllysine-residue succinyltransferase] S-glutaryldihydrolipoyllysine  (intracellular)
   Genes: PCYB_142990

Genes: PCYB_126420, PCYB_031160, PCYB_052050, PCYB_142990

Subsystem: Lysine degradation